Phosphatidylglycerol biosynthesis in Cupriavidus gilardii J11

Class: Phospholipid metabolism. Proteins placed by automatic annotation (unreviewed entries).

Sub-pathway: phosphatidylglycerol from CDP-diacylglycerol
Step 2 of 2: phosphatidylglycerophosphatase (EC 3.1.3.27). Genes: L602_000900000370 (A0A562B0V7)
  a 1,2-diacyl-sn-glycero-3-phospho-(1'-sn-glycero-3'-phosphate) + H2O = a 1,2-diacyl-sn-glycero-3-phospho-(1'-sn-glycerol) + phosphate [RHEA:33751]
